Carbohydrate metabolism > gluconeogenesis > phosphoenolpyruvate carboxykinase
Lactuca sativa, MapMan bin assignment (PLAZA 5.0)

Identifier: 3.10.1
Parent bin: Carbohydrate metabolism > gluconeogenesis

Genes assigned to this bin (2):
- Lsat_1_v5_gn_2_82001
- Lsat_1_v5_gn_6_106641
